# Protein translocation > chloroplast > inner envelope TIC translocation system > co-chaperone (Tic40)

Organism: Arabidopsis thaliana
Source: MapMan bin assignment (MapMan store resource 532)

Genes assigned to this bin (1):
- TIC40 (hydroxyproline-rich glycoprotein family protein)

Identifier: 23.1.3.3
Parent bin: Protein translocation > chloroplast > inner envelope TIC translocation system
